Chorismate biosynthesis in Aquisphaera giovannonii

Class: Metabolic intermediate biosynthesis. Proteins placed by automatic annotation (unreviewed entries).

Sub-pathway: chorismate from D-erythrose 4-phosphate and phosphoenolpyruvate
Step 2 of 7: 3-dehydroquinate synthase (EC 4.2.3.4). Genes: aroB (OJF2_24520, A0A5B9W1R4)
  7-phospho-2-dehydro-3-deoxy-D-arabino-heptonate = 3-dehydroquinate + phosphate [RHEA:21968]
Step 3 of 7: 3-dehydroquinate dehydratase (EC 4.2.1.10); shikimate dehydrogenase (NADP(+)) (EC 1.1.1.25). Genes: aroE_1 (OJF2_53860, A0A5B9W9P1)
  3-dehydroquinate = 3-dehydroshikimate + H2O [RHEA:21096]
  shikimate + NADP(+) = 3-dehydroshikimate + NADPH + H(+) [RHEA:17737]
Step 5 of 7: shikimate kinase (EC 2.7.1.71). Genes: aroK (OJF2_53870, A0A5B9W7Y3)
  shikimate + ATP = 3-phosphoshikimate + ADP + H(+) [RHEA:13121]
Step 6 of 7: 3-phosphoshikimate 1-carboxyvinyltransferase (EC 2.5.1.19). Genes: aroA (OJF2_63960, A0A5B9WCM0)
  3-phosphoshikimate + phosphoenolpyruvate = 5-O-(1-carboxyvinyl)-3-phosphoshikimate + phosphate [RHEA:21256]
Step 7 of 7: chorismate synthase (EC 4.2.3.5). Genes: aroC (OJF2_71100, A0A5B9WDB3)
  5-O-(1-carboxyvinyl)-3-phosphoshikimate = chorismate + phosphate [RHEA:21020]
